Organism: Miscanthus sinensis
Source: MapMan bin assignment (PLAZA 5.0)

Genes assigned to this bin (4):
Misin06G042200 MisinT166000 Misin16G071600 Misin17G076500

MapMan bin: Phytohormone action > auxin > biosynthesis > indole-3-pyruvic acid (IPyA) pathway > tryptophan aminotransferase
Identifier: 11.2.1.1.1
Parent bin: Phytohormone action > auxin > biosynthesis > indole-3-pyruvic acid (IPyA) pathway
